Organism: Cutaneotrichosporon oleaginosum. Proteins placed by automatic annotation (unreviewed entries).

Member: thymidylate synthase (EC 2.1.1.45). Genes: CC85DRAFT_284928 (A0A0J0XPD3)
  dUMP + (6R)-5,10-methylene-5,6,7,8-tetrahydrofolate = 7,8-dihydrofolate + dTMP [RHEA:12104]

Pathway: dTTP biosynthesis (pyrimidine metabolism) in Cutaneotrichosporon oleaginosum.
